beta-Alanine metabolism - Pseudoleptotrichia goodfellowii
KEGG pathway lgo00410
Organism: Pseudoleptotrichia goodfellowii (Prokaryotes > Bacteria > Fusobacteriota > Pseudoleptotrichia)
The steps and any description are KEGG's general ones. This genome's genes are matched to them by orthology.
Class: Metabolism > Metabolism of other amino acids

[Reactions]
  5,6-Dihydrouracil <=> 3-Ureidopropionate. 5,6-Dihydrouracil + H2O <=> 3-Ureidopropionate (R02269, EC 3.5.2.2). Catalysed by dihydropyrimidinase: hydA (JCM16774_0586).
  3-Aminopropanal => beta-Alanine. 3-Aminopropanal + NAD+ + H2O <=> beta-Alanine + NADH + H+ (R00904, EC 1.2.1.3). Catalysed by aldehyde dehydrogenase (NAD+): JCM16774_1208.
  4-Aminobutyraldehyde => 4-Aminobutanoate. 4-Aminobutyraldehyde + NAD+ + H2O <=> 4-Aminobutanoate + NADH + H+ (R02549, EC 1.2.1.3). Catalysed by aldehyde dehydrogenase (NAD+): JCM16774_1208.
